Pathway: One carbon pool by folate - Cariama cristata (Red-legged seriema)
KEGG pathway ccri00670
Organism: Cariama cristata (Red-legged seriema) (Eukaryotes > Animals > Birds > Cariamiformes)
Derived from the reference map by orthology, which does not show that the pathway is active here.
Class: Metabolism > Metabolism of cofactors and vitamins

[C1-unit interconversion, eukaryotes (module M00141, complete in this genome)]
1) Tetrahydrofolate <=> 5,10-Methylenetetrahydrofolate. 5,10-Methylenetetrahydrofolate + Glycine + H2O <=> Tetrahydrofolate + L-Serine (R00945, EC 2.1.2.1). Catalysed by glycine hydroxymethyltransferase: SHMT1 (104157492).
2) 5,10-Methylenetetrahydrofolate <=> 5,10-Methenyltetrahydrofolate. 5,10-Methylenetetrahydrofolate + NADP+ <=> 5,10-Methenyltetrahydrofolate + NADPH (R01220, EC 1.5.1.5). Catalysed by methylenetetrahydrofolate dehydrogenase (NADP+) / methenyltetrahydrofolate cyclohydrolase / formyltetrahydrofolate synthetase: MTHFD1 (104168707). Alternatively: 5,10-Methylenetetrahydrofolate + NAD+ <=> 5,10-Methenyltetrahydrofolate + NADH (R01218, EC 1.5.1.15). Catalysed by methylenetetrahydrofolate dehydrogenase(NAD+) / 5,10-methenyltetrahydrofolate cyclohydrolase: MTHFD2L (104165985), MTHFD2 (104158124).
3) 5,10-Methenyltetrahydrofolate <=> 10-Formyltetrahydrofolate. 5,10-Methenyltetrahydrofolate + H2O <=> 10-Formyltetrahydrofolate + H+ (R01655, EC 3.5.4.9). Catalysed by methylenetetrahydrofolate dehydrogenase (NADP+) / methenyltetrahydrofolate cyclohydrolase / formyltetrahydrofolate synthetase: MTHFD1; methylenetetrahydrofolate dehydrogenase(NAD+) / 5,10-methenyltetrahydrofolate cyclohydrolase: MTHFD2L, MTHFD2.
4) 10-Formyltetrahydrofolate <=> Tetrahydrofolate. Tetrahydrofolate + Formate + ATP <=> ADP + Orthophosphate + 10-Formyltetrahydrofolate (R00943, EC 6.3.4.3). Catalysed by methylenetetrahydrofolate dehydrogenase (NADP+) / methenyltetrahydrofolate cyclohydrolase / formyltetrahydrofolate synthetase: MTHFD1.

[Further reactions]
  5-Methyltetrahydrofolate <=> Tetrahydrofolate. 5-Methyltetrahydrofolate + L-Homocysteine <=> Tetrahydrofolate + L-Methionine (R00946, EC 2.1.1.13). Catalysed by 5-methyltetrahydrofolate--homocysteine methyltransferase: 104161473.
  5,10-Methylenetetrahydrofolate => 5-Methyltetrahydrofolate. 5-Methyltetrahydrofolate + NADP+ <=> 5,10-Methylenetetrahydrofolate + NADPH + H+ (R01224, EC 1.5.1.53). Catalysed by methylenetetrahydrofolate reductase (NADPH): MTHFR (104162212).
  5,10-Methylenetetrahydrofolate <=> Dihydrofolate. dUMP + 5,10-Methylenetetrahydrofolate <=> Dihydrofolate + dTMP (R02101, EC 2.1.1.45). Catalysed by thymidylate synthase: TYMS (104155302).
  Dihydrofolate <=> Tetrahydrofolate. Tetrahydrofolate + NAD+ <=> Dihydrofolate + NADH + H+ (R00936, EC 1.5.1.3). Catalysed by dihydrofolate reductase: DHFR (104156530).
  Dihydrofolate <=> Tetrahydrofolate. Tetrahydrofolate + NADP+ <=> Dihydrofolate + NADPH + H+ (R00939, EC 1.5.1.3). Catalysed by dihydrofolate reductase: DHFR.
  5,10-Methenyltetrahydrofolate <=> 5-Formiminotetrahydrofolate. 5-Formiminotetrahydrofolate + H+ <=> 5,10-Methenyltetrahydrofolate + Ammonia (R02302, EC 4.3.1.4). Catalysed by glutamate formiminotransferase / formiminotetrahydrofolate cyclodeaminase: FTCD (104162915).
  5-Formiminotetrahydrofolate <=> Tetrahydrofolate. 5-Formiminotetrahydrofolate + L-Glutamate <=> Tetrahydrofolate + N-Formimino-L-glutamate (R02287, EC 2.1.2.5). Catalysed by glutamate formiminotransferase / formiminotetrahydrofolate cyclodeaminase: FTCD.
  5,10-Methenyltetrahydrofolate => Tetrahydrofolate. 5'-Phosphoribosylglycinamide + 5,10-Methenyltetrahydrofolate + H2O <=> 5'-Phosphoribosyl-N-formylglycinamide + Tetrahydrofolate (R04326, EC 2.1.2.2). Catalysed by phosphoribosylamine--glycine ligase / phosphoribosylglycinamide formyltransferase / phosphoribosylformylglycinamidine cyclo-ligase: 104164340.
  Folinic acid => Tetrahydrofolate. Folinic acid + L-Glutamate <=> Tetrahydrofolate + N-Formyl-L-glutamate (R03189, EC 2.1.2.5). Catalysed by glutamate formiminotransferase / formiminotetrahydrofolate cyclodeaminase: FTCD.
  10-Formyltetrahydrofolate => Tetrahydrofolate. L-Methionyl-tRNA + 10-Formyltetrahydrofolate <=> Tetrahydrofolate + N-Formylmethionyl-tRNA (R03940, EC 2.1.2.9). Catalysed by methionyl-tRNA formyltransferase: MTFMT (104155579).
  10-Formyltetrahydrofolate <=> Tetrahydrofolate. 10-Formyltetrahydrofolate + 5'-Phosphoribosylglycinamide <=> Tetrahydrofolate + 5'-Phosphoribosyl-N-formylglycinamide (R04325, EC 2.1.2.2). Catalysed by phosphoribosylamine--glycine ligase / phosphoribosylglycinamide formyltransferase / phosphoribosylformylglycinamidine cyclo-ligase: 104164340.
  10-Formyltetrahydrofolate <=> Tetrahydrofolate. 10-Formyltetrahydrofolate + 1-(5'-Phosphoribosyl)-5-amino-4-imidazolecarboxamide <=> Tetrahydrofolate + 1-(5'-Phosphoribosyl)-5-formamido-4-imidazolecarboxamide (R04560, EC 2.1.2.3). Catalysed by phosphoribosylaminoimidazolecarboxamide formyltransferase / IMP cyclohydrolase: ATIC (104163593).
  Folate => Tetrahydrofolate. Tetrahydrofolate + 2 NAD+ <=> Folate + 2 NADH + 2 H+ (R00937, EC 1.5.1.3). Catalysed by dihydrofolate reductase: DHFR.
  Folate => Tetrahydrofolate. Tetrahydrofolate + 2 NADP+ <=> Folate + 2 NADPH + 2 H+ (R00940, EC 1.5.1.3). Catalysed by dihydrofolate reductase: DHFR.
  Folate <=> Dihydrofolate. Dihydrofolate + NAD+ <=> Folate + NADH + H+ (R02235, EC 1.5.1.3). Catalysed by dihydrofolate reductase: DHFR.
  Folate <=> Dihydrofolate. Dihydrofolate + NADP+ <=> Folate + NADPH + H+ (R02236, EC 1.5.1.3). Catalysed by dihydrofolate reductase: DHFR.

[Modules complete in this genome]
  Methionine degradation (M00035)
  C1-unit interconversion, eukaryotes (M00141)
  Cysteine biosynthesis, homocysteine + serine => cysteine (M00338)
  Betaine biosynthesis, choline => betaine (M00555)
  Betaine metabolism, animals, betaine => glycine (M00974)
